A KEGG organism pathway
Organism: Austwickia sp. Fred_18-Q3-R57-64_BATAC.85v2 (Prokaryotes > Bacteria > Actinomycetota > Austwickia)
Genes are placed on KEGG's reference pathway by orthology. The organism may not use every step.

Interactions and regulation (reference wiring, genes placed by orthology):
* Orthophosphate is linked to IPK37_01845 [phoR] (relation type not given).
* IPK37_09840 [narL] induces expression of IPK37_08290 [narG], narH, narJ and narI.
* Orthophosphate is linked to IPK37_11240 [senX3] (relation type not given).
* IPK37_11240 [senX3] activates IPK37_09955 [regX3]/IPK37_11245 [regX3] by phosphorylation.
* IPK37_09955 [regX3]/IPK37_11245 [regX3] induces expression of pstS/IPK37_13655 [pstS] and IPK37_11240 [senX3].
* CO is linked to IPK37_18445 [devS] (relation type not given).
* IPK37_18445 [devS] activates IPK37_18455 [devR] by phosphorylation.
* Nitric oxide is linked to IPK37_18445 [devS] (relation type not given).
* IPK37_14525 [mtrB] activates IPK37_14520 [mtrA] by phosphorylation.
* IPK37_14520 [mtrA] induces expression of dnaA.
* IPK37_01000 [glnD] activates IPK37_01005 [glnB].
* The complex of IPK37_02605 [mcp] group (IPK37_02605 [mcp], IPK37_05110 [mcp], IPK37_05230 [mcp], IPK37_07655 [mcp], IPK37_07675 [mcp], IPK37_08110 [mcp], IPK37_09855 [mcp], IPK37_10385 [mcp], IPK37_11880 [mcp]) + IPK37_10850 [cheW]/IPK37_10855 [cheW] activates IPK37_10845 [cheY] and IPK37_10840 [cheB] by phosphorylation.
* IPK37_10840 [cheB] inhibits IPK37_02605 [mcp] group by demethylation.
* IPK37_10835 [cheR] activates IPK37_02605 [mcp] group by methylation.

Genes:
* IPK37_01845: hypothetical protein [K07636; EC 2.7.13.3]
* IPK37_11240: two-component sensor histidine kinase [K07768; EC 2.7.13.3]
* IPK37_09955: response regulator transcription factor [K07776]
* IPK37_11245: response regulator transcription factor [K07776]
* pstS (IPK37_11115): phosphate ABC transporter substrate-binding protein PstS [K02040]
* IPK37_13655: PstS family phosphate ABC transporter substrate-binding protein [K02040]
* IPK37_02170: hypothetical protein [K02406]
* IPK37_10750: hypothetical protein [K02406]
* IPK37_10730: sigma-70 family RNA polymerase sigma factor [K02405]
* IPK37_10735: sigma-70 family RNA polymerase sigma factor [K02405]
* IPK37_10765: motility protein A [K02556]
* kdpA (IPK37_05735): potassium-transporting ATPase subunit KdpA [K01546]
* kdpB (IPK37_05730): potassium-transporting ATPase subunit KdpB [K01547; EC 7.2.2.6]
* kdpC (IPK37_05725): potassium-transporting ATPase subunit KdpC [K01548]
* IPK37_09340: COX15/CtaA family protein [K02259; EC 1.17.99.9]
* IPK37_17935: heme A synthase [K02259; EC 1.17.99.9]
* IPK37_11935: trypsin-like peptidase domain-containing protein [K08372; EC 3.4.21.-]
* IPK37_14525: HAMP domain-containing histidine kinase [K07654; EC 2.7.13.3]
* IPK37_14520: response regulator transcription factor [K07670]
* dnaA (IPK37_07130): chromosomal replication initiator protein DnaA [K02313]
* IPK37_03120: DUF2156 domain-containing protein [K14205; EC 2.3.2.3]
* IPK37_00825: D-alanyl-D-alanine dipeptidase [K08641; EC 3.4.13.22]
* IPK37_00170: VanW family protein [K18346]
* citC (IPK37_04045): [citrate (pro-3S)-lyase] ligase [K01910; EC 6.2.1.22]
* citD (IPK37_04050): citrate lyase acyl carrier protein [K01646]
* IPK37_04055: HpcH/HpaI aldolase/citrate lyase family protein [K01644; EC 4.1.3.34]
* IPK37_13865: CoA ester lyase [K01644; EC 4.1.3.34]
* citX (IPK37_04065): citrate lyase holo-[acyl-carrier protein] synthase [K13927; EC 2.7.7.61, 2.4.2.52]
* IPK37_09875: NAD-dependent malic enzyme [K00027; EC 1.1.1.38]
* IPK37_13120: NAD-dependent malic enzyme [K00027; EC 1.1.1.38]
* IPK37_11800: OFA family MFS transporter [K08177]
* IPK37_09840: response regulator transcription factor [K07684]
* IPK37_08290: nitrate reductase subunit alpha [K00370; EC 1.7.5.1, 1.7.99.-]
* narH (IPK37_08285): nitrate reductase subunit beta [K00371; EC 1.7.5.1, 1.7.99.-]
* narI (IPK37_08275): respiratory nitrate reductase subunit gamma [K00374; EC 1.7.5.1, 1.7.99.-]
* narJ (IPK37_08280): nitrate reductase molybdenum cofactor assembly chaperone [K00373]
* csrA (IPK37_10705): carbon storage regulator CsrA [K03563]
* IPK37_18445: GAF domain-containing protein [K07682; EC 2.7.13.3]
* IPK37_18455: response regulator transcription factor [K07695]
* IPK37_14680: hypothetical protein [K02651]
* IPK37_14665: CpaF family protein [K02283; EC 7.4.2.8]
* IPK37_03415: hypothetical protein [K12510]
* IPK37_14670: type II secretion system F family protein [K12510]
* IPK37_03410: type II secretion system F family protein [K12511]
* IPK37_14675: type II secretion system F family protein [K12511]
* IPK37_01000: [protein-PII] uridylyltransferase [K00990; EC 2.7.7.59]
* IPK37_01005: P-II family nitrogen regulator [K04751]
* glnA (IPK37_18430): type I glutamate--ammonia ligase [K01915; EC 6.3.1.2]
* IPK37_18465: glutamine synthetase [K01915; EC 6.3.1.2]
* IPK37_01135: CoA transferase subunit A [K01034; EC 2.8.3.8, 2.8.3.9]
* IPK37_01140: 3-oxoacid CoA-transferase subunit B [K01035; EC 2.8.3.8, 2.8.3.9]
* IPK37_16345: short-chain fatty acid transporter [K02106]
* IPK37_01615: acetyl-CoA C-acetyltransferase [K00626; EC 2.3.1.9]
* IPK37_05150: thiolase family protein [K00626; EC 2.3.1.9]
* IPK37_08455: acetyl-CoA acetyltransferase [K00626; EC 2.3.1.9]
* IPK37_09670: acetyl-CoA C-acyltransferase [K00626; EC 2.3.1.9]
* IPK37_02500: cation:dicarboxylase symporter family transporter [K11103]
* IPK37_10835: protein-glutamate O-methyltransferase CheR [K00575; EC 2.1.1.80]
* IPK37_02605: HAMP domain-containing protein [K03406]
* IPK37_05110: methyl-accepting chemotaxis protein [K03406]
* IPK37_05230: methyl-accepting chemotaxis protein [K03406]
* IPK37_07655: HAMP domain-containing protein [K03406]
* IPK37_07675: methyl-accepting chemotaxis protein [K03406]
* IPK37_08110: GAF domain-containing protein [K03406]
* IPK37_09855: methyl-accepting chemotaxis protein [K03406]
* IPK37_10385: cache domain-containing protein [K03406]
* IPK37_11880: methyl-accepting chemotaxis protein [K03406]
* IPK37_10850: purine-binding chemotaxis protein CheW [K03408]
* IPK37_10855: chemotaxis protein CheW [K03408]
* IPK37_10845: response regulator [K03413]
* IPK37_10840: chemotaxis response regulator protein-glutamate methylesterase [K03412; EC 3.1.1.61, 3.5.1.44]
* IPK37_03510: Crp/Fnr family transcriptional regulator [K10914]
* IPK37_08830: cytochrome ubiquinol oxidase subunit I [K00425; EC 7.1.1.7]
* cydB (IPK37_08825): cytochrome d ubiquinol oxidase subunit II [K00426; EC 7.1.1.7]
* IPK37_08800: low molecular weight phosphotyrosine protein phosphatase [K25307; EC 3.1.3.48]
* wecB (IPK37_09100): UDP-N-acetylglucosamine 2-epimerase (non-hydrolyzing) [K01791; EC 5.1.3.14]
* IPK37_14400: UDP-N-acetyl glucosamine 2-epimerase [K01791; EC 5.1.3.14]

This pathway is Two-component system - Austwickia sp. Fred_18-Q3-R57-64_BATAC.85v2.
KEGG pathway aus02020
Class: Environmental Information Processing > Signal transduction
